# Zzz3
Organism: Mus musculus (translated from human by orthology)
Evidence: text mining, prediction, high-throughput screens or automatic expansion of pathway diagrams; not curated as such by hand
Identifier: Q6KAQ7
Protein name: ZZ-type zinc finger-containing protein 3

Text-mined or predicted regulation:
- Transcription factors without a cited paper, each regulates transcription of Zzz3: Brca1 [ENCODE-proximal]; Ctcf [ARACNe-GTEx, PAZAR, DoRothEA confidence D]; E2f4, Egr1, Foxa1, Gata3, Hnf4a, Mitf, Stat1, Tfap2c [PAZAR, DoRothEA confidence D]; Ets1 [ENCODE-proximal, PAZAR, DoRothEA confidence D]; Sox9, Tgif2, Zbtb11 [ReMap, DoRothEA confidence D]; Zbtb33 [ARACNe-GTEx, ENCODE-proximal, HOCOMOCO, JASPAR, ReMap, DoRothEA confidence B]; Znf639 [ARACNe-GTEx, ReMap, DoRothEA confidence C]